A KEGG organism pathway
Organism: Sinorhizobium prairiense (Prokaryotes > Bacteria > Alphaproteobacteria > Sinorhizobium)
Projected from a reference pathway through KEGG orthologs, so not all of it need apply to this organism.
Only part of this genome's gene assignments is listed here.

Genes:
- nudC (N0Q91_16825): NAD+ diphosphatase [K03426; EC 3.6.1.22]

The pathway described above: Peroxisome - Sinorhizobium prairiense
KEGG pathway spre04146
Class: Cellular Processes > Transport and catabolism
